A KEGG organism pathway
Organism: Mammaliicoccus stepanovicii (Prokaryotes > Bacteria > Bacilli > Mammaliicoccus)
Genes are placed on KEGG's reference pathway by orthology. The organism may not use every step.

## Reaction sequence 1
(1) GTP => 2,5-Diamino-6-(5-phospho-D-ribosylamino)pyrimidin-4(3H)-one. GTP + 4 H2O <=> Formate + 2,5-Diamino-6-(5-phospho-D-ribosylamino)pyrimidin-4(3H)-one + 2 Orthophosphate (R00425, EC 3.5.4.25). Catalysed by 3,4-dihydroxy 2-butanone 4-phosphate synthase / GTP cyclohydrolase II: ribBA (SAMEA4384403_0968).
(2) 2,5-Diamino-6-(5-phospho-D-ribosylamino)pyrimidin-4(3H)-one => 5-Amino-6-(5'-phosphoribosylamino)uracil. 2,5-Diamino-6-(5-phospho-D-ribosylamino)pyrimidin-4(3H)-one + H2O <=> 5-Amino-6-(5'-phosphoribosylamino)uracil + Ammonia (R03459, EC 3.5.4.26). Catalysed by diaminohydroxyphosphoribosylaminopyrimidine deaminase / 5-amino-6-(5-phosphoribosylamino)uracil reductase: ribD (SAMEA4384403_0966).
(3) 5-Amino-6-(5'-phosphoribosylamino)uracil => 5-Amino-6-(5'-phospho-D-ribitylamino)uracil. 5-Amino-6-(5'-phospho-D-ribitylamino)uracil + NADP+ <=> 5-Amino-6-(5'-phosphoribosylamino)uracil + NADPH + H+ (R03458, EC 1.1.1.193). Catalysed by diaminohydroxyphosphoribosylaminopyrimidine deaminase / 5-amino-6-(5-phosphoribosylamino)uracil reductase: ribD.
(4) 5-Amino-6-(5'-phospho-D-ribitylamino)uracil => 5-Amino-6-(1-D-ribitylamino)uracil. 5-Amino-6-(5'-phospho-D-ribitylamino)uracil + H2O <=> 5-Amino-6-(1-D-ribitylamino)uracil + Orthophosphate (R07280, EC 3.1.3.104). Catalysed by 5-amino-6-(5-phospho-D-ribitylamino)uracil phosphatase: yidA_2 (SAMEA4384403_1885).
(5) New starting compound: D-Ribulose 5-phosphate => L-3,4-Dihydroxybutan-2-one 4-phosphate. D-Ribulose 5-phosphate <=> L-3,4-Dihydroxybutan-2-one 4-phosphate + Formate (R07281, EC 4.1.99.12). Catalysed by 3,4-dihydroxy 2-butanone 4-phosphate synthase / GTP cyclohydrolase II: ribBA.
(6) 5-Amino-6-(1-D-ribitylamino)uracil + L-3,4-Dihydroxybutan-2-one 4-phosphate => 6,7-Dimethyl-8-(D-ribityl)lumazine. 5-Amino-6-(1-D-ribitylamino)uracil + L-3,4-Dihydroxybutan-2-one 4-phosphate <=> 6,7-Dimethyl-8-(D-ribityl)lumazine + 2 H2O + Orthophosphate (R04457, EC 2.5.1.78). Catalysed by 6,7-dimethyl-8-ribityllumazine synthase: ribH (SAMEA4384403_0969).
(7) 6,7-Dimethyl-8-(D-ribityl)lumazine => Riboflavin. 2 6,7-Dimethyl-8-(D-ribityl)lumazine <=> Riboflavin + 5-Amino-6-(1-D-ribitylamino)uracil (R00066, EC 2.5.1.9). Catalysed by riboflavin synthase: ribE (SAMEA4384403_0967).
(8) Riboflavin => FMN. ATP + Riboflavin <=> ADP + FMN (R00549, EC 2.7.1.26). Catalysed by riboflavin kinase / FMN adenylyltransferase: ribC (SAMEA4384403_1532).
(9) FMN => FAD. ATP + FMN <=> Diphosphate + FAD (R00161, EC 2.7.7.2). Catalysed by riboflavin kinase / FMN adenylyltransferase: ribC.

## Further reactions
- FMN => Reduced FMN. Reduced FMN + NADP+ <=> FMN + NADPH + H+ (R05706, EC 1.5.1.38). Catalysed by FMN reductase (NADPH): nfrA (SAMEA4384403_2142).
- Dimethylallyl diphosphate => Dimethylallyl phosphate. Dimethylallyl diphosphate + H2O <=> Dimethylallyl phosphate + Orthophosphate (R12896, EC 3.6.1.-). Catalysed by ADP-ribose diphosphatase: nudF (SAMEA4384403_1277).
- Prenol => Dimethylallyl phosphate. Prenol + ATP <=> Dimethylallyl phosphate + ADP (R12897, EC 2.7.1.-). Catalysed by hydroxyethylthiazole kinase: thiM (SAMEA4384403_0664).

The pathway described above: Riboflavin metabolism - Mammaliicoccus stepanovicii
KEGG pathway sste00740
Class: Metabolism > Metabolism of cofactors and vitamins

## Modules complete in this genome
- Riboflavin biosynthesis, plants and bacteria, GTP => riboflavin/FMN/FAD (M00125)
